Disease: prostate small cell carcinoma
Species: Mus musculus
Database: Rat Genome Database disease ontology annotations
Identifier: DOID:7141
Synonyms: prostate oat cell carcinoma; small cell carcinoma of prostate
Parent terms: is a small cell carcinoma; is a prostate carcinoma
Evidence codes: ISO sequence orthology

Genes annotated directly (1):
- Brca2 (breast cancer 2, early onset): ISO from ClinVar
